# Ribosome biogenesis in eukaryotes - Phalacrocorax carbo (great cormorant)
KEGG pathway pcao03008
Organism: Phalacrocorax carbo (great cormorant) (Eukaryotes > Animals > Birds > other Neoaves)
Genes are placed on KEGG's reference pathway by orthology. The organism may not use every step.
Class: Genetic Information Processing > Translation

[Genes]
* CSNK2A1 (104049354): LOW QUALITY PROTEIN: casein kinase II subunit alpha-like [K03097; EC 2.7.11.1]
* CSNK2A2 (104050043): casein kinase II subunit alpha' [K03097; EC 2.7.11.1]
* NOL6 (104053922): nucleolar protein 6 [K14544]
* RRP7A (104046949): LOW QUALITY PROTEIN: ribosomal RNA-processing protein 7 homolog A [K14545]
* WDR43 (104045906): WD repeat-containing protein 43 [K14546]
* UTP15 (104039564): U3 small nucleolar RNA-associated protein 15 homolog [K14549]
* HEATR1 (104046696): LOW QUALITY PROTEIN: HEAT repeat-containing protein 1 [K14550]
* WDR75 (104050799): WD repeat-containing protein 75 [K14552]
* UTP18 (104039574): U3 small nucleolar RNA-associated protein 18 homolog [K14553]
* WDR36 (104043269): WD repeat-containing protein 36 [K14554]
* TBL3 (104041484): LOW QUALITY PROTEIN: transducin beta-like protein 3 [K14555]
* WDR3 (104051868): WD repeat-containing protein 3 [K14556]
* UTP6 (104046749): LOW QUALITY PROTEIN: U3 small nucleolar RNA-associated protein 6 homolog [K14557]
* PWP2 (104047796): periodic tryptophan protein 2 homolog [K14558]
* MPHOSPH10 (104051809): U3 small nucleolar ribonucleoprotein protein MPP10 [K14559]
* TCOF1 (104050857): nucleolar and coiled-body phosphoprotein 1-like [K14562]
* NOP58 (104042639): nucleolar protein 58 [K14565]
* SNU13 (104042386): NHP2-like protein 1 [K12845]
* DKC1 (104045491): H/ACA ribonucleoprotein complex subunit 4 [K11131; EC 5.4.99.-]
* GAR1 (104044639): H/ACA ribonucleoprotein complex subunit 1 [K11128]
* FCF1 (104040239): rRNA-processing protein FCF1 homolog [K14566]
* DROSHA (104050603): ribonuclease 3 [K03685; EC 3.1.26.3]
* EMG1 (104047337): ribosomal RNA small subunit methyltransferase NEP1 [K14568; EC 2.1.1.260]
* BMS1 (104053741): LOW QUALITY PROTEIN: ribosome biogenesis protein BMS1 homolog [K14569]
* POP1 (104049717): ribonucleases P/MRP protein subunit POP1 [K01164; EC 3.1.26.5]
* RPP38 (104048734): ribonuclease P protein subunit p38 [K14523; EC 3.1.26.5]
* POP4 (104050357): ribonuclease P protein subunit p29 [K03538; EC 3.1.26.5]
* POP5 (104047152): ribonuclease P/MRP protein subunit POP5 [K03537; EC 3.1.26.5]
* RPP25L (104040615): ribonuclease P protein subunit p25-like protein [K14525; EC 3.1.26.5]
* RPP25 (104044785): ribonuclease P protein subunit p25 [K14525; EC 3.1.26.5]
* RPP30 (104047282): ribonuclease P protein subunit p30 [K03539; EC 3.1.26.5]
* REXO5 (104051758): putative RNA exonuclease NEF-sp [K14570; EC 3.1.-.-]
* XRN1 (104044680): 5'-3' exoribonuclease 1 [K12618; EC 3.1.13.-]
* XRN2 (104042053): 5'-3' exoribonuclease 2 [K12619; EC 3.1.13.-]
* GTPBP4 (104039522): nucleolar GTP-binding protein 1 [K06943]
* GNL2 (104039614): nucleolar GTP-binding protein 2 [K14537]
* GNL3 (104047744): guanine nucleotide-binding protein-like 3 [K14538]
* NVL (104049469): nuclear valosin-containing protein-like [K14571]
* MDN1 (104044443): midasin [K14572]
* RAN (104041713): GTP-binding nuclear protein Ran [K07936]
* NMD3 (104039414): 60S ribosomal export protein NMD3 [K07562]
* NXT2 (104040345): NTF2-related export protein 2 [K14285]
* EIF6 (104051182): LOW QUALITY PROTEIN: eukaryotic translation initiation factor 6 [K03264]
* SBDS (104051933): ribosome maturation protein SBDS [K14574]
* EFL1 (104043417): LOW QUALITY PROTEIN: elongation factor Tu GTP-binding domain-containing protein 1 [K14536; EC 3.6.5.-]
* LSG1 (104052567): large subunit GTPase 1 homolog [K14539; EC 3.6.1.-]
* AFG2A (104046699): spermatogenesis-associated protein 5 [K14575]
* AK6 (104039627): adenylate kinase isoenzyme 6 [K18532; EC 2.7.4.3]
* RIOK1 (104050394): serine/threonine-protein kinase RIO1 [K07178; EC 2.7.11.1]
* RIOK2 (104050876): serine/threonine-protein kinase RIO2 [K07179; EC 2.7.11.1]
